# Mucin type O-glycan biosynthesis - Bombus bifarius (two-form bumblebee)
KEGG pathway bbif00512
Organism: Bombus bifarius (two-form bumblebee) (Eukaryotes > Animals > Insects > Hymenoptera)
Genes are placed on KEGG's reference pathway by orthology. The organism may not use every step.
Class: Metabolism > Glycan biosynthesis and metabolism

O-glycans are a class of glycans that modify serine or threonine residues of proteins. Biosynthesis of O-glycans starts from the transfer of N-acetylgalactosamine (GalNAc) to serine or threonine. The first GalNAc may be extended with sugars including galactose, N-acetylglucosamine, fucose, or sialic acid, but not mannose, glucose, or xylose. Depending on the sugars added, there are four common O-glycan core structures, cores 1 through 4, and an additional four, cores 5 though 8. Mucins are highly O-glycosylated glycoproteins ubiquitous in mucous secretions on cell surfaces and in body fluids. Mucin O-glycans can be branched, and many sugars or groups of sugars are antigenic. Important modifications of mucin O-glycans include O-acetylation of sialic acid and O-sulfation of galactose and N-acetylglucosamine.

Reactions
  [Protein]-L-serine + UDP-N-acetyl-D-galactosamine => Tn antigen. UDP-N-acetyl-D-galactosamine + [Protein]-L-serine <=> UDP + Tn antigen (R05907, EC 2.4.1.41). Catalysed by polypeptide N-acetylgalactosaminyltransferase: 117205360, 117206019, Pgant7 (117212110), Pgant2 (117212490), Pgant5 (117212558), Pgant35A (117216218), Pgant9 (117216540).
  Tn antigen => Thomsen-Friedenreich antigen. UDP-D-galactose + Tn antigen <=> UDP + Thomsen-Friedenreich antigen (R05908, EC 2.4.1.122). Catalysed by glycoprotein-N-acetylgalactosamine 3-beta-galactosyltransferase: C1GalTA (117212120), 117217056.
